MapMan bin: Photosynthesis > photophosphorylation > photosystem I > PS-I complex > component PsaN
Species: Oryza sativa ssp. indica
Database: MapMan bin assignment (PLAZA 5.0)
Identifier: 1.1.4.2.14
Parent bin: Photosynthesis > photophosphorylation > photosystem I > PS-I complex

Genes assigned to this bin (1):
- OsR498G1221059300.01
